Pathway: Sulfur metabolism - Desulfosporosinus acidiphilus
KEGG pathway dai00920
Organism: Desulfosporosinus acidiphilus (Prokaryotes > Bacteria > Clostridia > Desulfosporosinus)
Genes are placed on KEGG's reference pathway by orthology. The organism may not use every step.
Class: Metabolism > Energy metabolism

[Dissimilatory sulfate reduction, sulfate => H2S (module M00596, complete in this genome)]
1) Sulfate <=> Adenylyl sulfate. ATP + Sulfate <=> Diphosphate + Adenylyl sulfate (R00529, EC 2.7.7.4). Catalysed by bifunctional enzyme CysN/CysC: Desaci_4273; sulfate adenylyltransferase: Desaci_2318.
2) Adenylyl sulfate <=> Sulfite. AMP + Sulfite + FAD <=> Adenylyl sulfate + FADH2 (R08553, EC 1.8.99.2). Catalysed by adenylylsulfate reductase, subunit A: Desaci_2320; adenylylsulfate reductase, subunit B: Desaci_2312, Desaci_2319.
3) Sulfite <=> Protein-trisulfide. Protein-trisulfide + NAD+ + 3 H2O <=> Protein dithiol + Sulfite + NADH + H+ (R00861, EC 1.8.1.22). Catalysed by dissimilatory sulfite reductase alpha subunit: Desaci_3005; dissimilatory sulfite reductase beta subunit: Desaci_3004.
4) Protein-trisulfide <=> Hydrogen sulfide. Hydrogen sulfide + Protein dithiol + 2 p-Benzoquinone <=> Protein-trisulfide + 2 Hydroquinone (R13227, EC 1.8.5.10). Catalysed by [DsrC]-trisulfide reductase subunit M: Desaci_2281; [DsrC]-trisulfide reductase subunit K: Desaci_2282; [DsrC]-trisulfide reductase subunit J: Desaci_3905, Desaci_3891, Desaci_2658; [DsrC]-trisulfide reductase subunit O: Desaci_2284; [DsrC]-trisulfide reductase subunit P: Desaci_2285.

[Cysteine biosynthesis, serine => cysteine (module M00021, complete in this genome)]
1) L-Serine => O-Acetyl-L-serine. L-Serine + Acetyl-CoA <=> O-Acetyl-L-serine + CoA (R00586, EC 2.3.1.30). Catalysed by serine O-acetyltransferase: Desaci_0468.
2) O-Acetyl-L-serine + Hydrogen sulfide => L-Cysteine. O-Acetyl-L-serine + Hydrogen sulfide <=> L-Cysteine + Acetate (R00897, EC 2.5.1.47). Catalysed by cysteine synthase: Desaci_3492, Desaci_2049.

[Further reactions]
Adenylyl sulfate => 3'-Phosphoadenylyl sulfate. ATP + Adenylyl sulfate <=> ADP + 3'-Phosphoadenylyl sulfate (R00509, EC 2.7.1.25). Catalysed by adenylylsulfate kinase: Desaci_4402; bifunctional enzyme CysN/CysC: Desaci_4273.
Sulfite <=> Hydrogen sulfide. Hydrogen sulfide + 3 NADP+ + 3 H2O <=> Sulfite + 3 NADPH + 3 H+ (R00858, EC 1.8.1.2). Catalysed by anaerobic sulfite reductase subunit C: Desaci_0407; anaerobic sulfite reductase subunit A: Desaci_0405; anaerobic sulfite reductase subunit B: Desaci_0406.
Thiosulfate => Tetrathionate. 2 Thiosulfate + Decylubiquinone <=> Tetrathionate + Decylubiquinol (R07177, EC 1.8.5.2). Catalysed by thiosulfate dehydrogenase (quinone) large subunit: Desaci_2386.
3'-Phosphoadenylyl sulfate => Adenylyl sulfate. 3'-Phosphoadenylyl sulfate + H2O <=> Adenylyl sulfate + Orthophosphate (R00508, EC 3.1.3.7). Catalysed by 3'(2'), 5'-bisphosphate nucleotidase: Desaci_4274; bifunctional oligoribonuclease and PAP phosphatase NrnA: Desaci_3542.
Sulfite => Sulfate. Sulfite + Oxygen + H2O <=> Sulfate + Hydrogen peroxide (R00533, EC 1.8.3.1). Catalysed by sulfite oxidase: Desaci_1434.
Sulfite <=> Hydrogen sulfide. Sulfite + 3 NADH + 3 H+ <=> Hydrogen sulfide + 3 NAD+ + 3 H2O (R10146). Catalysed by anaerobic sulfite reductase subunit C: Desaci_0407; anaerobic sulfite reductase subunit A: Desaci_0405; anaerobic sulfite reductase subunit B: Desaci_0406.
Hydrogen sulfide => Polysulfide. n Hydrogen sulfide + n Quinone <=> Polysulfide + n Hydroquinone (R10152, EC 1.8.5.4). Catalysed by sulfide:quinone oxidoreductase: Desaci_1656.
Thiosulfate <=> Hydrogen sulfide + Sulfite. Thiosulfate + Menaquinol <=> Sulfite + Hydrogen sulfide + Menaquinone (R10149, EC 1.8.5.5). Catalysed by thiosulfate reductase / polysulfide reductase chain A: Desaci_3271.
L-Homoserine => O-Succinyl-L-homoserine. Succinyl-CoA + L-Homoserine <=> CoA + O-Succinyl-L-homoserine (R01777, EC 2.3.1.46). Catalysed by homoserine O-succinyltransferase/O-acetyltransferase: Desaci_0711.
Trithionate + HO- + NAD+ + 2 H2O <=> 3 HSO3- + NADH + H+ (R00295, EC 1.8.1.22). Catalysed by dissimilatory sulfite reductase alpha subunit: Desaci_3005; dissimilatory sulfite reductase beta subunit: Desaci_3004.

[Other genes on the map]
Desaci_0760: ABC transporter, substrate-binding protein, aliphatic sulfonates family [K15553]
Desaci_0759: ABC-type nitrate/sulfonate/bicarbonate transport system, permease component [K15554]
Desaci_0758: ABC-type nitrate/sulfonate/bicarbonate transport system, ATPase component [K15555; EC 7.6.2.14]

[Modules complete in this genome]
Cysteine biosynthesis, serine => cysteine (M00021)
Dissimilatory sulfate reduction, sulfate => H2S (M00596)
